Ether lipid metabolism in Muribaculaceae bacterium sp2 (metagenomic species pangenome msp_0653)
Subsystem of Gut microbiome atlas model msp_0653, a genome-scale metabolic model of Muribaculaceae bacterium sp2 (metagenomic species pangenome msp_0653). It holds 3 reactions.
The model file names no subsystems; reactions are grouped by the subsystem or pathway that their identifiers have in BiGG, VMH, KEGG or MetaCyc, so a group may be only a fragment of its pathway.

reaction | equation | compartment | EC | gene rule | PMID
rxn06664: Acetyl-CoA:1-alkyl-sn-glycero-3-phosphate 2-O-acetyltransferase | Acyl-CoA + 1-Alkyl-sn-glycero-3-phosphate -> CoA + 2-Acyl-1-alkyl-sn-glycero-3-phosphate | cytosol | 2.3.1.51 | - | -
rxn07256: Plasmenylethanolamine 2-acylhydrolase | H2O + Plasmenylethanolamine -> Carboxylic acid + H+ + 1-Alkenylglycerophosphoethanolamine | cytosol | 3.1.1.4 | - | -
rxn07264: Plasmanylcholine 2-acylhydrolase | H2O + 1-Radyl-2-acyl-sn-glycero-3-phosphocholine -> Carboxylic acid + H+ + 1-Alkyl-sn-glycero-3-phosphocholine | cytosol | 3.1.1.4 | - | -